AGORA2 Helicobacter hepaticus ATCC 51449: Valine, leucine, and isoleucine metabolism
Organism: Helicobacter hepaticus ATCC 51449
19 reactions and 9 genes.
Reactions are grouped by the subsystem they have in other AGORA2 strains.

- (R)-2,3-Dihydroxy-3-methylpentanoate + NADP+ <=> (R)-3-Hydroxy-3-methyl-2-oxopentanoate + H+ + NADPH in the cytoplasm. (R)-2,3-Dihydroxy-3-methylpentanoate:NADP+ oxidoreductase (EC 1.1.1.86), encoded by HH_RS05830. MetaNetX MNXR83171.
- (S)-2-Aceto-2-hydroxybutanoate <=> (R)-3-Hydroxy-3-methyl-2-oxopentanoate in the cytoplasm. (S)-2-Aceto-2-hydroxybutanoate isomerase (EC 1.1.1.86, 5.4.99.3), encoded by HH_RS05830. MetaNetX MNXR76597.
- (R)-2,3-Dihydroxy-3-methylbutanoate => 3-methyl-2-oxobutanoate + H2O in the cytoplasm. dihydroxy-acid dehydratase (2,3-dihydroxy-3-methylbutanoate) (EC 4.2.1.9), encoded by HH_RS04165. MetaNetX MNXR68691.
- 3-Carboxy-3-hydroxy-4-methylpentanoate + CoA + H+ <=> 3-methyl-2-oxobutanoate + Acetyl-CoA + H2O in the cytoplasm. 3-methyl-2-oxobutanoate synthase (EC 2.3.3.13, 4.1.3.12), encoded by HH_RS05515. MetaNetX MNXR3135.
- 2-Oxoglutarate + L-valine <=> 3-methyl-2-oxobutanoate + L-glutamate in the cytoplasm. Valine Transaminase (EC 2.6.1.42, 2.6.1.6), encoded by HH_RS02265. KEGG R01214; MetaNetX MNXR96230.
- 2-Oxoglutarate + L-isoleucine <=> 3-methyl-2-oxopentanoate + L-glutamate in the cytoplasm. Isoleucine Transaminase (EC 2.6.1.42), encoded by HH_RS02265. Rhea 24804; KEGG R02199; MetaNetX MNXR96228.
- 3-methyl-2-oxopentanoate + CoA + NAD+ => 2-methylbutanoyl-CoA(4-) + CO2 + NADH in the cytoplasm. 2-oxoisovalerate dehydrogenase (acylating; 3-methyl-2-oxopentanoate) (EC 1.2.1.25), no gene assigned. MetaNetX MNXR79602.
- 2-Oxoglutarate + L-leucine <=> 4-methyl-2-oxopentanoate + L-glutamate in the cytoplasm. Leucine Transaminase (EC 2.6.1.42, 2.6.1.6, 2.6.1.67), encoded by HH_RS02265. Rhea 18324; KEGG R01090; MetaNetX MNXR96229.
- 4-methyl-2-oxopentanoate + CoA + NAD+ <=> CO2 + Isovaleryl-CoA + NADH in the cytoplasm. 2-oxoisovalerate dehydrogenase (acylating; 4-methyl-2-oxopentaoate) (EC 1.2.1.25), no gene assigned. MetaNetX MNXR3955.
- (R)-2,3-Dihydroxy-3-methylpentanoate => 3-methyl-2-oxopentanoate + H2O in the cytoplasm. Dihydroxy-acid dehydratase (2,3-dihydroxy-3-methylpentanoate) (EC 4.2.1.9), encoded by HH_RS04165. MetaNetX MNXR79704.
- 3-Carboxy-2-hydroxy-4-methylpentanoate + NAD+ <=> 3-Carboxy-4-methyl-2-oxopentanoate + H+ + NADH in the cytoplasm. 3-isopropylmalate dehydrogenase (EC 1.1.1.85), encoded by HH_RS05500. MetaNetX MNXR3132.
- 3-Carboxy-2-hydroxy-4-methylpentanoate <=> 2-Isopropylmaleate + H2O in the cytoplasm. 3-isopropylmalate dehydratase (EC 4.2.1.33), encoded by HH_RS05505 or HH_RS05510 or (HH_RS05505 and HH_RS05510). MetaNetX MNXR3134.
- 2-Isopropylmaleate + H2O <=> 3-Carboxy-3-hydroxy-4-methylpentanoate in the cytoplasm. 2-isopropylmalate hydratase (EC 4.2.1.33), encoded by HH_RS05505 or HH_RS05510 or (HH_RS05510 and HH_RS05505). MetaNetX MNXR3133.
- (R)-2,3-Dihydroxy-3-methylbutanoate + NADP+ <=> (S)-2-Acetolactate + H+ + NADPH in the cytoplasm. ketol-acid reductoisomerase (2,3-dihydroxy-3-methylbutanoate) (EC 1.1.1.86), encoded by HH_RS05830. MetaNetX MNXR69294.
- (S)-2-Acetolactate + Thiamine diphosphate <=> Hydroxy ethyl Thiamin diphosphate + Pyruvate in the cytoplasm. 2-Acetolactate pyruvate-lyase (carboxylating) (EC 2.2.1.6), encoded by HH_RS04230 and HH_RS04225. MetaNetX MNXR70454.
- 2-Oxobutanoate + Hydroxy ethyl Thiamin diphosphate <=> (S)-2-Aceto-2-hydroxybutanoate + Thiamine diphosphate in the cytoplasm. (S)-2-Aceto-2-hydroxybutanoate pyruvate-lyase (carboxylating) (EC 2.2.1.6), encoded by HH_RS04225 and HH_RS04230. MetaNetX MNXR79679.
- H+ + Pyruvate + Thiamine diphosphate => CO2 + Hydroxy ethyl Thiamin diphosphate in the cytoplasm. pyruvatethiamin diphosphate acetaldehydetransferase (EC 2.2.1.6), encoded by HH_RS04225 and HH_RS04230. MetaNetX MNXR73600.
- (S)-2-Acetolactate <=> 2-Oxo-3-hydroxyisovalerate in the cytoplasm. (S)-2-Acetolactate isomerase (EC 5.4.99.3, 1.1.1.86), encoded by HH_RS05830. MetaNetX MNXR74397.
- (R)-2,3-Dihydroxy-3-methylbutanoate + NADP+ <=> 2-Oxo-3-hydroxyisovalerate + H+ + NADPH in the cytoplasm. ketol-acid reductoisomerase (2,3-dihydroxy-3-methylbutanoate) (EC 1.1.1.86), encoded by HH_RS05830. MetaNetX MNXR74267.